MapMan bin: Amino acid metabolism > biosynthesis > glutamate family > glutamate-derived amino acids > arginine > argininosuccinate synthetase
Species: Solanum lycopersicum
Database: MapMan bin assignment (PLAZA 5.0)
Identifier: 4.1.1.1.2.3
Parent bin: Amino acid metabolism > biosynthesis > glutamate family > glutamate-derived amino acids > arginine

Genes assigned to this bin (1):
- ASS (argininosuccinate synthase)
